Organism: Photobacterium aphoticum. Proteins placed by automatic annotation (unreviewed entries).

Member: cytochrome-c oxidase (EC 7.1.1.9). Genes: ABT58_12695 (A0A0J1GLB4), ABT58_07385 (A0A0J1GP81), ABT58_04510 (A0A0J1GQM5)
  4 Fe(II)-[cytochrome c] + O2 + 8 H(+)(in) = 4 Fe(III)-[cytochrome c] + 2 H2O + 4 H(+)(out) [RHEA:11436]
Other members. Genes: ABT58_12710 (A0A0J1GLK9)

Pathway: oxidative phosphorylation (energy metabolism) in Photobacterium aphoticum.
